Acetyl-CoA biosynthesis in Vibrio ezurae NBRC 102218

Class: Metabolic intermediate biosynthesis. Proteins placed by automatic annotation (unreviewed entries).

Sub-pathway: acetyl-CoA from acetate
Step 1 of 2: acetate kinase (EC 2.7.2.1). Genes: ackA (VEZ01S_22_00370, U3CFM4), ackA (VEZ01S_33_00410, U3CGJ8)
  acetate + ATP = acetyl phosphate + ADP [RHEA:11352]
Step 2 of 2: phosphate acetyltransferase (EC 2.3.1.8). Genes: pta (VEZ01S_33_00400, U3CQG2)
  acetyl-CoA + phosphate = acetyl phosphate + CoA [RHEA:19521]
